L-proline biosynthesis in Hydrogenophaga borbori

Class: Amino-acid biosynthesis. Proteins placed by automatic annotation (unreviewed entries).

Sub-pathway: L-glutamate 5-semialdehyde from L-glutamate
Step 1 of 2: glutamate 5-kinase (EC 2.7.2.11). Genes: proB (DY262_07580, A0A372ELL9)
  L-glutamate + ATP = L-glutamyl 5-phosphate + ADP [RHEA:14877]
Step 2 of 2: glutamate-5-semialdehyde dehydrogenase (EC 1.2.1.41). Genes: proA (DY262_15295, A0A372EGJ5)
  L-glutamate 5-semialdehyde + phosphate + NADP(+) = L-glutamyl 5-phosphate + NADPH + H(+) [RHEA:19541]

Sub-pathway: L-proline from L-glutamate 5-semialdehyde
Step 1 of 1: pyrroline-5-carboxylate reductase (EC 1.5.1.2). Genes: proC (DY262_14335, A0A372EHS0)
  L-proline + NAD(+) = (S)-1-pyrroline-5-carboxylate + NADH + 2 H(+) [RHEA:14105]
  L-proline + NADP(+) = (S)-1-pyrroline-5-carboxylate + NADPH + 2 H(+) [RHEA:14109]
